Glycolysis in Dictyobacter aurantiacus

Class: Carbohydrate degradation. Proteins placed by automatic annotation (unreviewed entries).

Sub-pathway: D-glyceraldehyde 3-phosphate and glycerone phosphate from D-glucose
Step 2 of 4: glucose-6-phosphate isomerase (EC 5.3.1.9). Genes: pgi (KDAU_49470, A0A401ZLC0)
  alpha-D-glucose 6-phosphate = beta-D-fructose 6-phosphate [RHEA:11816]
Step 3 of 4: diphosphate--fructose-6-phosphate 1-phosphotransferase (EC 2.7.1.90). Genes: pfp (KDAU_05430, A0A401Z8M8)
  beta-D-fructose 6-phosphate + diphosphate = beta-D-fructose 1,6-bisphosphate + phosphate + H(+) [RHEA:13613]

Sub-pathway: D-glyceraldehyde 3-phosphate from glycerone phosphate
Step 1 of 1: triose-phosphate isomerase (EC 5.3.1.1). Genes: tpiA (KDAU_21890, A0A401ZDA0)
  D-glyceraldehyde 3-phosphate = dihydroxyacetone phosphate [RHEA:18585]

Sub-pathway: pyruvate from D-glyceraldehyde 3-phosphate
Step 2 of 5: phosphoglycerate kinase (EC 2.7.2.3). Genes: pgk (KDAU_21880, A0A401ZDD3)
  (2R)-3-phosphoglycerate + ATP = (2R)-3-phospho-glyceroyl phosphate + ADP [RHEA:14801]
Step 3 of 5: phosphoglycerate mutase (2,3-diphosphoglycerate-dependent) (EC 5.4.2.11); phosphoglycerate mutase (2,3-diphosphoglycerate-independent) (EC 5.4.2.12). Genes: gpmI (KDAU_15240, A0A401ZBE6)
  (2R)-2-phosphoglycerate = (2R)-3-phosphoglycerate [RHEA:15901]
Step 4 of 5: phosphopyruvate hydratase (EC 4.2.1.11). Genes: eno_1 (KDAU_25600, A0A401ZED3), eno_2 (KDAU_62080, A0A401ZPS7)
  (2R)-2-phosphoglycerate = phosphoenolpyruvate + H2O [RHEA:10164]
Step 5 of 5: pyruvate kinase (EC 2.7.1.40). Genes: KDAU_39850 (A0A401ZIH9)
  pyruvate + ATP = phosphoenolpyruvate + ADP + H(+) [RHEA:18157]

Not placed at a step:
Other members. Genes: KDAU_60850 (A0A401ZPS1)
